Protein homeostasis > ubiquitin-proteasome system > 26S proteasome > 20S core particle
Marchantia polymorpha, MapMan bin assignment (PLAZA 5.0)

Identifier: 19.2.5.1
Parent bin: Protein homeostasis > ubiquitin-proteasome system > 26S proteasome
Child terms with annotated genes: Protein homeostasis > ubiquitin-proteasome system > 26S proteasome > 20S core particle > alpha-type components (8); Protein homeostasis > ubiquitin-proteasome system > 26S proteasome > 20S core particle > beta-type components (7)

Protein homeostasis > ubiquitin-proteasome system > 26S proteasome > 20S core particle > alpha-type components (8):
- Mapoly0001s0018
- Mapoly0004s0033
- Mapoly0006s0307
- Mapoly0008s0026
- Mapoly0008s0273
- Mapoly0053s0095
- Mapoly0080s0084
- Mapoly0138s0042

Protein homeostasis > ubiquitin-proteasome system > 26S proteasome > 20S core particle > beta-type components (7):
Mapoly0005s0254, Mapoly0009s0221, Mapoly0016s0041, Mapoly0019s0015, Mapoly0021s0078, Mapoly0044s0041, Mapoly0052s0023
